Monobactam biosynthesis - Candidatus Brocadia sp. Ega_18-Q3-R5-49_MAXAC.112v2
KEGG pathway broc00261
Organism: Candidatus Brocadia sp. Ega_18-Q3-R5-49_MAXAC.112v2 (Prokaryotes > Bacteria > Planctomycetota > Brocadia)
The steps and any description are KEGG's general ones. This genome's genes are matched to them by orthology.
Class: Metabolism > Biosynthesis of other secondary metabolites

[Reactions]
* L-Aspartate => 4-Phospho-L-aspartate. ATP + L-Aspartate <=> ADP + 4-Phospho-L-aspartate (R00480, EC 2.7.2.4). Catalysed by aspartate kinase: IPI25_09130.
* Pyruvate + L-Aspartate 4-semialdehyde => (2S,4S)-4-Hydroxy-2,3,4,5-tetrahydrodipicolinate. L-Aspartate 4-semialdehyde + Pyruvate <=> (2S,4S)-4-Hydroxy-2,3,4,5-tetrahydrodipicolinate + H2O (R10147, EC 4.3.3.7). Catalysed by 4-hydroxy-tetrahydrodipicolinate synthase: IPI25_09015.
* (2S,4S)-4-Hydroxy-2,3,4,5-tetrahydrodipicolinate => 2,3,4,5-Tetrahydrodipicolinate. 2,3,4,5-Tetrahydrodipicolinate + NAD+ + H2O <=> (2S,4S)-4-Hydroxy-2,3,4,5-tetrahydrodipicolinate + NADH + H+ (R04198, EC 1.17.1.8). Catalysed by 4-hydroxy-tetrahydrodipicolinate reductase: IPI25_07000.
* (2S,4S)-4-Hydroxy-2,3,4,5-tetrahydrodipicolinate => 2,3,4,5-Tetrahydrodipicolinate. 2,3,4,5-Tetrahydrodipicolinate + NADP+ + H2O <=> (2S,4S)-4-Hydroxy-2,3,4,5-tetrahydrodipicolinate + NADPH + H+ (R04199, EC 1.17.1.8). Catalysed by 4-hydroxy-tetrahydrodipicolinate reductase: IPI25_07000.

[Other genes on the map]
* IPI25_14350: aspartate-semialdehyde dehydrogenase [K00133; EC 1.2.1.11]
